Citric Acid Cycle in Taylorella asinigenitalis MCE3
Subsystem of EMBL GEMs Taylorella asinigenitalis MCE3, a genome-scale metabolic model of Taylorella asinigenitalis MCE3. It holds 11 reactions and 12 genes.
The model file names no subsystems; reactions are grouped by the subsystem or pathway that their identifiers have in BiGG, VMH, KEGG or MetaCyc, so a group may be only a fragment of its pathway.

reaction | equation | compartment | EC | gene rule | PMID
Oxoglutarate dehydrogenase (dihydrolipoamide S-succinyltransferase) | CoA + S Succinyldihydrolipoamide -> Succinyl-CoA + Dihydrolipoamide | cytosol | 2.3.1.61 | WP_014111639.1 | -
Succinyl-CoA synthetase (ADP-forming) | ATP + CoA + Succinate <-> ADP + Phosphate + Succinyl-CoA | cytosol | 6.2.1.5 | WP_014111413.1 and WP_014111414.1 | -
Fumarase | Fumarate + H2O <-> L-Malate | cytosol | 4.2.1.2 | WP_014111074.1 | -
Malate dehydrogenase | L-Malate + NAD+ <-> H+ + NADH + Oxaloacetate | cytosol | 1.1.1.37 | WP_014111678.1 | -
Citrate synthase | Acetyl-CoA + H2O + Oxaloacetate -> Citrate + CoA + H+ | cytosol | 2.3.3.3 | WP_014111672.1 | -
Aconitase | Citrate <-> Isocitrate | cytosol | 4.2.1.3 | WP_014111328.1 | -
Aconitase (half-reaction B, Isocitrate hydro-lyase) | Cis-Aconitate + H2O <-> Isocitrate | cytosol | 4.2.1.3 | WP_014111328.1 | -
Isocitrate dehydrogenase (NADP) | Isocitrate + NADP+ <-> 2-Oxoglutarate + CO2 + NADPH | cytosol | 1.1.1.42 | WP_014111070.1 | -
2-Oxogluterate dehydrogenase | 2-Oxoglutarate + CoA + NAD+ -> CO2 + NADH + Succinyl-CoA | cytosol | 2.3.1.61 | (WP_014111566.1 and WP_014111639.1 and WP_014111640.1) or (WP_014111638.1 and WP_014111639.1 and WP_014111640.1) | -
Aconitase (half-reaction A, Citrate hydro-lyase) | Citrate <-> Cis-Aconitate + H2O | cytosol | 4.2.1.3 | WP_014111328.1 | -
Citrate lyase | Citrate -> Acetate + Oxaloacetate | cytosol | 4.1.3.6 | WP_014112168.1 | -